L-ascorbate biosynthesis in Streptomyces violaceus subsp. violarus

Class: Cofactor biosynthesis. Proteins placed by automatic annotation (unreviewed entries).

Other members. Genes: FHS41_001967 (A0A7W5F0Q4)
